beta-Lactam resistance - Claveliimonas bilis
KEGG pathway cbil01501
Organism: Claveliimonas bilis (Prokaryotes > Bacteria > Clostridia > Claveliimonas)
Derived from the reference map by orthology, which does not show that the pathway is active here.
Class: Human Diseases > Drug resistance: antimicrobial

## Interactions and regulation (reference wiring, genes placed by orthology)
  Key: -> activation, -| inhibition, => induced expression, =| repressed expression, --- binding, -+- dissociation, ..> indirect effect, -/- lost interaction, ... state change.
  beta-Lactam antibiotics -| mrcA
  beta-Lactam antibiotics -> blaR
  blaR -| blaI

## Genes
  blaR (EUBC25_23700): BlaR1 family beta-lactam sensor/signal transducer [K02172]
  blaI (EUBC25_23710): transcriptional regulator [K02171]
  mrcA (EUBC25_22070): carboxypeptidase [K05366; EC 2.4.99.28, 3.4.16.4]
